Peptidoglycan biosynthesis in Streptomyces hainanensis

Class: Cell wall biogenesis. Proteins placed by automatic annotation (unreviewed entries).

Member: D-alanine--D-alanine ligase (EC 6.3.2.4). Genes: ddl (E1283_01965, A0A4R4TNL1)
  2 D-alanine + ATP = D-alanyl-D-alanine + ADP + phosphate + H(+) [RHEA:11224]
Member: UDP-N-acetylmuramate dehydrogenase (EC 1.3.1.98). Genes: murB (E1283_02365, A0A4R4TVM1)
  UDP-N-acetyl-alpha-D-muramate + NADP(+) = UDP-N-acetyl-3-O-(1-carboxyvinyl)-alpha-D-glucosamine + NADPH + H(+) [RHEA:12248]
Member: UDP-N-acetylmuramoyl-L-alanine--D-glutamate ligase (EC 6.3.2.9). Genes: murD (E1283_16465, A0A4R4TAB7)
  UDP-N-acetyl-alpha-D-muramoyl-L-alanine + D-glutamate + ATP = UDP-N-acetyl-alpha-D-muramoyl-L-alanyl-D-glutamate + ADP + phosphate + H(+) [RHEA:16429]
Member: UDP-N-acetylglucosamine 1-carboxyvinyltransferase (EC 2.5.1.7). Genes: murA (E1283_20575, A0A4R4TDG4)
  phosphoenolpyruvate + UDP-N-acetyl-alpha-D-glucosamine = UDP-N-acetyl-3-O-(1-carboxyvinyl)-alpha-D-glucosamine + phosphate [RHEA:18681]
Member: UDP-N-acetylmuramate--L-alanine ligase (EC 6.3.2.8). Genes: murC (E1283_17440, A0A4V2Y2U3)
  UDP-N-acetyl-alpha-D-muramate + L-alanine + ATP = UDP-N-acetyl-alpha-D-muramoyl-L-alanine + ADP + phosphate + H(+) [RHEA:23372]
Member: UDP-N-acetylmuramoyl-L-alanyl-D-glutamate--2,6-diaminopimelate ligase (EC 6.3.2.13). Genes: murE (E1283_16480, A0A4R4TGX4)
  UDP-N-acetyl-alpha-D-muramoyl-L-alanyl-D-glutamate + meso-2,6-diaminopimelate + ATP = UDP-N-acetyl-alpha-D-muramoyl-L-alanyl-gamma-D-glutamyl-meso-2,6-diaminopimelate + ADP + phosphate + H(+) [RHEA:23676]
Member: UDP-N-acetylmuramoyl-tripeptide--D-alanyl-D-alanine ligase (EC 6.3.2.10). Genes: murF (E1283_16475, A0A4R4TG74)
  D-alanyl-D-alanine + UDP-N-acetyl-alpha-D-muramoyl-L-alanyl-gamma-D-glutamyl-meso-2,6-diaminopimelate + ATP = UDP-N-acetyl-alpha-D-muramoyl-L-alanyl-gamma-D-glutamyl-meso-2,6-diaminopimeloyl-D-alanyl-D-alanine + ADP + phosphate + H(+) [RHEA:28374]
Member: phospho-N-acetylmuramoyl-pentapeptide-transferase (EC 2.7.8.13). Genes: mraY (E1283_16470, A0A4R4TAA9)
  UDP-N-acetyl-alpha-D-muramoyl-L-alanyl-gamma-D-glutamyl-meso-2,6-diaminopimeloyl-D-alanyl-D-alanine + di-trans,octa-cis-undecaprenyl phosphate = di-trans,octa-cis-undecaprenyl diphospho-N-acetyl-alpha-D-muramoyl-L-alanyl-D-glutamyl-meso-2,6-diaminopimeloyl-D-alanyl-D-alanine + UMP [RHEA:28386]
Member: undecaprenyldiphospho-muramoylpentapeptide beta-N-acetylglucosaminyltransferase (EC 2.4.1.227). Genes: murG (E1283_28335, A0A4R4SY23), murG (E1283_25460, A0A4R4T3L8)
  di-trans,octa-cis-undecaprenyl diphospho-N-acetyl-alpha-D-muramoyl-L-alanyl-D-glutamyl-meso-2,6-diaminopimeloyl-D-alanyl-D-alanine + UDP-N-acetyl-alpha-D-glucosamine = di-trans,octa-cis-undecaprenyl diphospho-[N-acetyl-alpha-D-glucosaminyl-(1->4)]-N-acetyl-alpha-D-muramoyl-L-alanyl-D-glutamyl-meso-2,6-diaminopimeloyl-D-alanyl-D-alanine + UDP + H(+) [RHEA:31227]
Member: lipid II isoglutaminyl synthase (glutamine-hydrolyzing) (EC 6.3.5.13); glutaminase (EC 3.5.1.2). Genes: gatD (E1283_32060, A0A4R4SNU7)
  beta-D-GlcNAc-(1->4)-Mur2Ac(oyl-L-Ala-gamma-D-Glu-L-Lys-D-Ala-D-Ala)-di-trans,octa-cis-undecaprenyl diphosphate + L-glutamine + ATP + H2O = beta-D-GlcNAc-(1->4)-Mur2Ac(oyl-L-Ala-D-isoglutaminyl-L-Lys-D-Ala-D-Ala)-di-trans,octa-cis-undecaprenyl diphosphate + L-glutamate + ADP + phosphate + H(+) [RHEA:57928]
  L-glutamine + H2O = L-glutamate + NH4(+) [RHEA:15889]
Member: lipid II isoglutaminyl synthase (glutamine-hydrolyzing) (EC 6.3.5.13). Genes: murT (E1283_32065, A0A4R4SQ27)
  beta-D-GlcNAc-(1->4)-Mur2Ac(oyl-L-Ala-gamma-D-Glu-L-Lys-D-Ala-D-Ala)-di-trans,octa-cis-undecaprenyl diphosphate + L-glutamine + ATP + H2O = beta-D-GlcNAc-(1->4)-Mur2Ac(oyl-L-Ala-D-isoglutaminyl-L-Lys-D-Ala-D-Ala)-di-trans,octa-cis-undecaprenyl diphosphate + L-glutamate + ADP + phosphate + H(+) [RHEA:57928]
  beta-D-GlcNAc-(1->4)-Mur2Ac(oyl-L-Ala-gamma-D-O-P-Glu-L-Lys-D-Ala-D-Ala)-di-trans,octa-cis-undecaprenyl diphosphate + NH4(+) = beta-D-GlcNAc-(1->4)-Mur2Ac(oyl-L-Ala-D-isoglutaminyl-L-Lys-D-Ala-D-Ala)-di-trans,octa-cis-undecaprenyl diphosphate + phosphate + H(+) [RHEA:57932]
  beta-D-GlcNAc-(1->4)-Mur2Ac(oyl-L-Ala-gamma-D-Glu-L-Lys-D-Ala-D-Ala)-di-trans,octa-cis-undecaprenyl diphosphate + ATP = beta-D-GlcNAc-(1->4)-Mur2Ac(oyl-L-Ala-gamma-D-O-P-Glu-L-Lys-D-Ala-D-Ala)-di-trans,octa-cis-undecaprenyl diphosphate + ADP [RHEA:59488]
Other members. Genes: E1283_25750 (A0A4R4T4Z9), E1283_23180 (A0A4R4T6X9), E1283_16600 (A0A4R4TGU0), E1283_13675 (A0A4R4TJ55)
